A KEGG organism pathway
Organism: Pirellula sp. SH-Sr6A (Prokaryotes > Bacteria > Planctomycetota > Pirellula)
Genes are placed on KEGG's reference pathway by orthology. The organism may not use every step.

## Reaction sequence 1 (genes listed for only part of it)
1. UDP-N-acetyl-alpha-D-glucosamine => UDP-3-O-(3-hydroxytetradecanoyl)-N-acetylglucosamine. (3R)-3-Hydroxytetradecanoyl-[acyl-carrier protein] + UDP-N-acetyl-alpha-D-glucosamine <=> Acyl-carrier protein + UDP-3-O-(3-hydroxytetradecanoyl)-N-acetylglucosamine (R04567, EC 2.3.1.129). Catalysed by UDP-N-acetylglucosamine acyltransferase: lpxA_1 (VN12_10725), lpxA_2 (VN12_25045).
2. UDP-3-O-(3-hydroxytetradecanoyl)-N-acetylglucosamine => UDP-3-O-(3-hydroxytetradecanoyl)-D-glucosamine. UDP-3-O-(3-hydroxytetradecanoyl)-N-acetylglucosamine + H2O <=> UDP-3-O-(3-hydroxytetradecanoyl)-D-glucosamine + Acetate (R04587, EC 3.5.1.108). Catalysed by UDP-3-O-[3-hydroxymyristoyl] N-acetylglucosamine deacetylase: lpxC (VN12_10720).
3. UDP-3-O-(3-hydroxytetradecanoyl)-D-glucosamine => UDP-2,3-bis(3-hydroxytetradecanoyl)glucosamine. UDP-3-O-(3-hydroxytetradecanoyl)-D-glucosamine + (3R)-3-Hydroxytetradecanoyl-[acyl-carrier protein] <=> UDP-2,3-bis(3-hydroxytetradecanoyl)glucosamine + Acyl-carrier protein (R04550, EC 2.3.1.191). Catalysed by UDP-3-O-[3-hydroxymyristoyl] glucosamine N-acyltransferase: lpxD (VN12_22405).
4. UDP-2,3-bis(3-hydroxytetradecanoyl)glucosamine => Lipid X. UDP-2,3-bis(3-hydroxytetradecanoyl)glucosamine + H2O <=> UMP + Lipid X (R04549, EC 3.6.1.54). Catalysed by UDP-2,3-diacylglucosamine hydrolase: VN12_22400.
5. UDP-2,3-bis(3-hydroxytetradecanoyl)glucosamine + Lipid X => Lipid A disaccharide. UDP-2,3-bis(3-hydroxytetradecanoyl)glucosamine + Lipid X <=> UDP + Lipid A disaccharide (R04606, EC 2.4.1.182). Catalysed by lipid-A-disaccharide synthase: lpxB (VN12_22020).
6. Lipid A disaccharide => 2,3,2'3'-Tetrakis(3-hydroxytetradecanoyl)-D-glucosaminyl-1,6-beta-D-glucosamine 1,4'-bisphosphate. ATP + Lipid A disaccharide <=> ADP + 2,3,2'3'-Tetrakis(3-hydroxytetradecanoyl)-D-glucosaminyl-1,6-beta-D-glucosamine 1,4'-bisphosphate (R04657, EC 2.7.1.130). Catalysed by tetraacyldisaccharide 4'-kinase: lpxK (VN12_12845).
7. 2,3,2'3'-Tetrakis(3-hydroxytetradecanoyl)-D-glucosaminyl-1,6-beta-D-glucosamine 1,4'-bisphosphate => 3-Deoxy-D-manno-octulosonyl-lipid IV(A). 2,3,2'3'-Tetrakis(3-hydroxytetradecanoyl)-D-glucosaminyl-1,6-beta-D-glucosamine 1,4'-bisphosphate + CMP-3-deoxy-D-manno-octulosonate <=> 3-Deoxy-D-manno-octulosonyl-lipid IV(A) + CMP (R04658, EC 2.4.99.12). Catalysed by 3-deoxy-D-manno-octulosonic-acid transferase: waaA (VN12_18075).
8. 3-Deoxy-D-manno-octulosonyl-lipid IV(A) => KDO2-lipid IVA. 3-Deoxy-D-manno-octulosonyl-lipid IV(A) + CMP-3-deoxy-D-manno-octulosonate <=> KDO2-lipid IVA + CMP (R05074, EC 2.4.99.13). Catalysed by 3-deoxy-D-manno-octulosonic-acid transferase: waaA.
9. KDO2-lipid IVA => Lauroyl-KDO2-lipid IV(A). Dodecanoyl-[acyl-carrier protein] + KDO2-lipid IVA <=> Lauroyl-KDO2-lipid IV(A) + Acyl-carrier protein (R05146, EC 2.3.1.241). Catalysed by Kdo2-lipid IVA lauroyltransferase/acyltransferase: htrB (VN12_14455).
10. Lauroyl-KDO2-lipid IV(A) => KDO2-lipid A. Reaction R05075. No gene is listed for this step.

## Further reactions
- Octadecanoyl-[acyl-carrier protein] + H. pylori KDO2-lipid IVA <=> Stearoyl-KDO2-lipid IVA + Acyl-carrier protein (R12193, EC 2.3.1.-). Catalysed by Kdo2-lipid IVA lauroyltransferase/acyltransferase: htrB.
- 3-Deoxy-D-manno-octulosonyl-lipid IV(A) + CMP-3-deoxy-D-manno-octulosonate <=> Di[3-deoxy-D-manno-octulosonyl]-lipid IV(A) + CMP (R06285, EC 2.4.99.13). Catalysed by 3-deoxy-D-manno-octulosonic-acid transferase: waaA.

## Other genes on the map
- rfaQ (VN12_25565): Lipopolysaccharide core heptosyltransferase RfaQ [K02841; EC 2.4.99.23]
- rfaF (VN12_19090): ADP-heptose--LPS heptosyltransferase 2 [K02843; EC 2.4.99.24]

Name of this pathway: Lipopolysaccharide biosynthesis - Pirellula sp. SH-Sr6A
KEGG pathway pir00540
Class: Metabolism > Glycan biosynthesis and metabolism

Lipopolysaccharide (LPS) is the major component of the outer membrane of Gram-negative bacteria consisting of three domains: a hydrophobic anchor called lipid A, a non-repeating core oligosaccharide (OS) and a repetitive glycan polymer called O-antigen or O-polysaccharide (O-PS). The enzymes for the biosynthesis of lipid A are well conserved among Gram-negative bacterial species. The core OS connecting lipid A with O-antigen is divided into inner and outer parts. Five core types, K-12 and R1-R4, are identified in Escherichia coli, with the common inner part composed of Kdo (ketodeoxyoctulosonic acid) and Hep (heptose) residues and the outer part made of various sugar residues. O-antigen is the most variable part used for serotyping of pathogenic Escherichia coli, where about 170 types are known. All three domains are involved in toxicity, pathogenicity, antimicrobial resistance and other activities.
